Organism: Spheniscus mendiculus. Proteins placed by automatic annotation (unreviewed entries).

Other members. Genes: ACAC (FQV24_0013145, A0A8J4IDA5)

Pathway: malonyl-CoA biosynthesis (lipid metabolism) in Spheniscus mendiculus.
